MapMan bin: Protein biosynthesis > organelle machinery > plastidial ribosome > plastidial ribosome-associated proteins > ribosome biogenesis factor (RBF1)
Species: Glycine max
Database: MapMan bin assignment (PLAZA 5.0)
Identifier: 17.7.2.3.6
Parent bin: Protein biosynthesis > organelle machinery > plastidial ribosome > plastidial ribosome-associated proteins

Genes assigned to this bin (1):
- LOC100812407 (probable ribosome-binding factor A, chloroplastic)
